Lipoteichoic acid biosynthesis in Eubacterium pyruvativorans

Class: Cell wall biogenesis. Proteins placed by automatic annotation (unreviewed entries).

Other members. Genes: SAMN05216508_102104 (A0A1I7FFB5), dltC (SAMN05216508_102105, A0A1I7FFI9)
